Glycine biosynthesis in Pedobacter frigiditerrae

Class: Amino-acid biosynthesis. Proteins placed by automatic annotation (unreviewed entries).

Sub-pathway: glycine from L-serine
Step 1 of 1: glycine hydroxymethyltransferase (EC 2.1.2.1). Genes: glyA (EZ428_05515, A0A4R0N3A2)
  (6R)-5,10-methylene-5,6,7,8-tetrahydrofolate + glycine + H2O = (6S)-5,6,7,8-tetrahydrofolate + L-serine [RHEA:15481]
